# Carbon fixation pathways in prokaryotes - Tannerella forsythia
KEGG pathway tfo00720
Organism: Tannerella forsythia (Prokaryotes > Bacteria > Bacteroidota > Tannerella)
The steps and any description are KEGG's general ones. This genome's genes are matched to them by orthology.
Class: Metabolism > Energy metabolism

Carbon fixation is an important pathway for autotrophs living in various environments. Plants and cyanobacteria fix CO2 as organic compounds using solar energy mainly by the reductive pentose phosphate cycle (also called Calvin cycle, Calvin-Benson cycle, or Calvin-Benson-Bassham cycle). There are, at least, five additional carbon fixation pathways known to exist in autotrophic bacteria and archaea, which differ in reducing compounds, energy source, and oxygen sensitivity of enzymes. (i) The reductive citric acid cycle (Arnon-Buchanan cycle) is found in microaerophiles and anaerobes, such as green sulfur bacteria. In one complete turn of this cycle, four molecules of CO2 are fixed by the enzymes that are sensitive to oxygen, resulting in the production of one molecule of oxaloacetate, which is itself an intermediate of the cycle. (ii) The reductive acetyl-CoA pathway (Wood-Ljungdahl pathway) is found in strictly anaerobic bacteria and archaea (Proteobacteria, Planctomycetes, Spirochaetes, and Euryarchaeota), some of which are methane-forming. A bifunctional enzyme, carbon monoxide dehydrogenase/acetyl-CoA synthase, catalyzes the reactions from CO2 to CO and from CO2 to a methyl group, and then to generate acetyl-CoA. (iii) The 3-hydroxypropionate bicycle is found in some green non-sulphur bacteria of the family Chloroflexaceae. In one complete turn of this bicycle, three molecules of bicarbonate are converted into one molecule of pyruvate. In addition, this bicycle provides the secondary benefit of useful intermediates for biosynthesis: acetyl-CoA, glyoxylate, and succinyl-CoA. (iv) The hydroxypropionate-hydroxybutyrate cycle is found in aerobic Crenarchaeota, Acidianus, Metallosphaera, and Sulfolobales. Some of the intermediates and the carboxylation reactions are the same as in the 3-hydroxypropionate bicycle. One complete turn of this cycle generates two molecules of acetyl-CoA, one of which is reutilized in the the cycle and the other is removed for cell material biosynthesis. (v) The dicarboxylate-hydroxybutyrate cycle was named after its intermediates: succinate (a kind of dicarboxylate) and hydroxybutyrate. This cycle has been found only in Ignicoccus hospitals, a strictly anaerobic hyperthermophilic archaea. Recent genome study suggests that this cycle may exist in Desulfurococcales (to which Ignicoccus belongs) and Thermoproteales (a taxon close to the origin of archaea). The first half of the cycle, from acetyl-CoA to succinate-CoA, corresponds to the reductive citric acid cycle and the latter half of the cycle, from succinate-CoA to two molecules of acetyl-CoA, corresponds to the hydroxypropionate-hydroxybutyrate cycle.

Phosphate acetyltransferase-acetate kinase pathway, acetyl-CoA => acetate (module M00579, complete in this genome):
(1) Acetyl-CoA <=> Acetyl phosphate. Acetyl-CoA + Orthophosphate <=> CoA + Acetyl phosphate (R00230, EC 2.3.1.8). Catalysed by phosphate acetyltransferase: pta (BFO_1346).
(2) Acetyl phosphate <=> Acetate. ATP + Acetate <=> ADP + Acetyl phosphate (R00315, EC 2.7.2.1). Catalysed by acetate kinase: ackA (BFO_1345).

Reductive citrate cycle (Arnon-Buchanan cycle) (module M00173, partly present):
(1) Acetyl-CoA => Pyruvate. 2 Reduced ferredoxin + Acetyl-CoA + CO2 + 2 H+ <=> 2 Oxidized ferredoxin + Pyruvate + CoA (R01196, EC 1.2.7.1, 1.2.7.11). Catalysed by 2-oxoglutarate/2-oxoacid ferredoxin oxidoreductase subunit alpha: BFO_1760, BFO_2835; 2-oxoglutarate/2-oxoacid ferredoxin oxidoreductase subunit beta: BFO_1761, BFO_2833; pyruvate-ferredoxin/flavodoxin oxidoreductase: nifJ (BFO_3126). Alternatively: Pyruvate + CoA + Oxidized flavodoxin <=> Acetyl-CoA + CO2 + Reduced flavodoxin (R10866, EC 1.2.8.1). Catalysed by pyruvate-ferredoxin/flavodoxin oxidoreductase: nifJ.
(2) Pyruvate => Phosphoenolpyruvate. ATP + Pyruvate + Orthophosphate <=> AMP + Phosphoenolpyruvate + Diphosphate (R00206, EC 2.7.9.1). Catalysed by pyruvate, orthophosphate dikinase: ppdK (BFO_2975).
(3) Phosphoenolpyruvate => Oxaloacetate. Reaction R00345. No gene is listed for this step.
* Alternative to steps 2-3: Pyruvate => Oxaloacetate. ATP + Pyruvate + HCO3- <=> ADP + Orthophosphate + Oxaloacetate (R00344, EC 6.4.1.1). Catalysed by pyruvate carboxylase subunit B: BFO_2712.
(4) Oxaloacetate => (S)-Malate. (S)-Malate + NAD+ <=> Oxaloacetate + NADH + H+ (R00342, EC 1.1.1.37). Catalysed by malate dehydrogenase: BFO_0515.
(5) (S)-Malate <=> Fumarate. (S)-Malate <=> Fumarate + H2O (R01082, EC 4.2.1.2). Catalysed by fumarate hydratase, class I: fumB (BFO_1218).
(6) Fumarate <=> Succinate. Quinone + Succinate <=> Hydroquinone + Fumarate (R02164, EC 1.3.5.1). Catalysed by succinate dehydrogenase flavoprotein subunit: sdhA (BFO_1637); succinate dehydrogenase iron-sulfur subunit: BFO_1638; succinate dehydrogenase cytochrome b subunit: sdhC (BFO_1636).
(7) Succinate => Succinyl-CoA. Reaction R00405. No gene is listed for this step.
(8) Succinyl-CoA => 2-Oxoglutarate. 2 Reduced ferredoxin + Succinyl-CoA + CO2 + 2 H+ <=> 2 Oxidized ferredoxin + 2-Oxoglutarate + CoA (R01197, EC 1.2.7.11, 1.2.7.3). Catalysed by 2-oxoglutarate/2-oxoacid ferredoxin oxidoreductase subunit alpha: BFO_1760, BFO_2835; 2-oxoglutarate/2-oxoacid ferredoxin oxidoreductase subunit beta: BFO_1761, BFO_2833; 2-oxoglutarate ferredoxin oxidoreductase subunit delta: BFO_2836; 2-oxoglutarate ferredoxin oxidoreductase subunit gamma: BFO_2832.
(9) 2-Oxoglutarate => Isocitrate. Reaction R00267. No gene is listed for this step.
(10) Isocitrate => cis-Aconitate. Reaction R01900. No gene is listed for this step.
(11) cis-Aconitate => Citrate. Reaction R01325. No gene is listed for this step.
(12) Citrate => (3S)-Citryl-CoA. Reaction R01322. No gene is listed for this step.
(13) (3S)-Citryl-CoA => Oxaloacetate + Acetyl-CoA. Reaction R00354. No gene is listed for this step.

Further reactions:
* (S)-Methylmalonyl-CoA => (R)-Methylmalonyl-CoA. (R)-Methylmalonyl-CoA <=> (S)-Methylmalonyl-CoA (R02765, EC 5.1.99.1). Catalysed by methylmalonyl-CoA/ethylmalonyl-CoA epimerase: mce (BFO_0966).
* (R)-Methylmalonyl-CoA <=> Succinyl-CoA (R00833, EC 5.4.99.2). Catalysed by methylmalonyl-CoA mutase: mutA (BFO_2746), BFO_2747.
* 4-Hydroxybutyryl-CoA => Crotonoyl-CoA. 4-Hydroxybutyryl-CoA <=> Crotonoyl-CoA + H2O (R10782, EC 4.2.1.120). Catalysed by 4-hydroxybutyryl-CoA dehydratase / vinylacetyl-CoA-Delta-isomerase: abfD (BFO_1484).
* 10-Formyltetrahydrofolate => 5,10-Methenyltetrahydrofolate. 5,10-Methenyltetrahydrofolate + H2O <=> 10-Formyltetrahydrofolate + H+ (R01655, EC 3.5.4.9). Catalysed by methylenetetrahydrofolate dehydrogenase (NADP+) / methenyltetrahydrofolate cyclohydrolase: BFO_3051; methenyltetrahydrofolate cyclohydrolase: BFO_0773.
* 5,10-Methenyltetrahydrofolate => 5,10-Methylenetetrahydrofolate. 5,10-Methylenetetrahydrofolate + NADP+ <=> 5,10-Methenyltetrahydrofolate + NADPH (R01220, EC 1.5.1.5). Catalysed by methylenetetrahydrofolate dehydrogenase (NADP+) / methenyltetrahydrofolate cyclohydrolase: BFO_3051.
* 5,10-Methylenetetrahydrofolate => 5-Methyltetrahydrofolate. 5-Methyltetrahydrofolate + NAD+ <=> 5,10-Methylenetetrahydrofolate + NADH + H+ (R07168, EC 1.5.1.54). Catalysed by methylenetetrahydrofolate reductase (NADH): BFO_2558.
* Acetate => Acetyl-CoA. ATP + Acetate + CoA <=> AMP + Diphosphate + Acetyl-CoA (R00235, EC 6.2.1.1). Catalysed by acetyl-CoA synthetase: BFO_0175.

Modules complete in this genome:
* Phosphate acetyltransferase-acetate kinase pathway, acetyl-CoA => acetate (M00579)
